# Chloroalkane and chloroalkene degradation - Herbaspirillum hiltneri
KEGG pathway hht00625
Organism: Herbaspirillum hiltneri (Prokaryotes > Bacteria > Betaproteobacteria > Herbaspirillum)
Derived from the reference map by orthology, which does not show that the pathway is active here.
Class: Metabolism > Xenobiotics biodegradation and metabolism

Reactions
  Chloroacetaldehyde => Chloroacetic acid. Chloroacetaldehyde + NAD+ + H2O <=> Chloroacetic acid + NADH + H+ (R05286, EC 1.2.1.3). Catalysed by aldehyde dehydrogenase (NAD+): F506_12335, F506_16155, F506_21210.
  Chloroacetic acid => Glycolate. Chloroacetic acid + H2O <=> Glycolate + Hydrochloric acid (R05287, EC 3.8.1.2). Catalysed by 2-haloacid dehalogenase: F506_16060.
  trans-3-Chloro-2-propene-1-ol => trans-3-Chloroallyl aldehyde. trans-3-Chloro-2-propene-1-ol + NAD+ <=> trans-3-Chloroallyl aldehyde + NADH + H+ (R05233, EC 1.1.1.1). Catalysed by S-(hydroxymethyl)glutathione dehydrogenase / alcohol dehydrogenase: F506_15950; alcohol dehydrogenase, propanol-preferring: F506_13000.
  trans-3-Chloroallyl aldehyde => trans-3-Chloroacrylic acid. trans-3-Chloroallyl aldehyde + H2O <=> trans-3-Chloroacrylic acid + 2 H+ (R05237, EC 1.2.1.3). Catalysed by aldehyde dehydrogenase (NAD+): F506_12335, F506_16155, F506_21210.
  cis-3-Chloro-2-propene-1-ol => cis-3-Chloroallyl aldehyde. cis-3-Chloro-2-propene-1-ol + NAD+ <=> cis-3-Chloroallyl aldehyde + NADH + H+ (R05234, EC 1.1.1.1). Catalysed by S-(hydroxymethyl)glutathione dehydrogenase / alcohol dehydrogenase: F506_15950; alcohol dehydrogenase, propanol-preferring: F506_13000.
  cis-3-Chloroallyl aldehyde => cis-3-Chloroacrylic acid. cis-3-Chloroallyl aldehyde + H2O <=> cis-3-Chloroacrylic acid + 2 H+ (R05238, EC 1.2.1.3). Catalysed by aldehyde dehydrogenase (NAD+): F506_12335, F506_16155, F506_21210.
